Organism: Algoriphagus faecimaris. Proteins placed by automatic annotation (unreviewed entries).

Member: dTDP-4-dehydrorhamnose 3,5-epimerase (EC 5.1.3.13). Genes: SAMN04488104_100480 (A0A1G6NVJ4)
  dTDP-4-dehydro-6-deoxy-alpha-D-glucose = dTDP-4-dehydro-beta-L-rhamnose [RHEA:16969]
Member: dTDP-4-dehydrorhamnose reductase (EC 1.1.1.133). Genes: SAMN04488104_100913 (A0A1G6QDT4)
  dTDP-beta-L-rhamnose + NADP(+) = dTDP-4-dehydro-beta-L-rhamnose + NADPH + H(+) [RHEA:21796]

Pathway: dTDP-L-rhamnose biosynthesis (carbohydrate biosynthesis) in Algoriphagus faecimaris.
